PGSC0003DMG400026962 targets
Solanum tuberosum, PlantRegMap

Method: promoter motif matches that lie in conserved elements or pass the FunTFBS conservation filter

Targets with a functional binding site (FunTFBS) (10):
PGSC0003DMG400012751, PGSC0003DMG400044363, PGSC0003DMG400014576, PGSC0003DMG400001338, PGSC0003DMG400007288, PGSC0003DMG400004472, PGSC0003DMG402010218, PGSC0003DMG400019545, PGSC0003DMG400008833, PGSC0003DMG400006733

Targets with a motif in a conserved element (26):
PGSC0003DMG400000686, PGSC0003DMG400005055, PGSC0003DMG400003947, PGSC0003DMG400026760, PGSC0003DMG400012469, PGSC0003DMG401018475, PGSC0003DMG400006667, PGSC0003DMG402024509, PGSC0003DMG400001542, PGSC0003DMG400025860, PGSC0003DMG400019613, PGSC0003DMG400016296, PGSC0003DMG401007736, PGSC0003DMG400010030, PGSC0003DMG400009933, PGSC0003DMG400025177, PGSC0003DMG400033044, PGSC0003DMG402024031, PGSC0003DMG400021008, PGSC0003DMG401000051, PGSC0003DMG400022120, PGSC0003DMG400000135, PGSC0003DMG400029331, PGSC0003DMG400026013, PGSC0003DMG400023395,
PGSC0003DMG400012498
